A KEGG organism pathway
Organism: Beggiatoa leptomitoformis (Prokaryotes > Bacteria > other Gammaproteobacteria > Beggiatoa)
The steps and any description are KEGG's general ones. This genome's genes are matched to them by orthology.

[Genes]
  AL038_05970: transcription-repair coupling factor [K03723; EC 5.6.2.4]
  uvrA (AL038_06370): excinuclease ABC subunit UvrA [K03701]
  uvrB (AL038_12470): excinuclease ABC subunit UvrB [K03702]
  uvrC (AL038_03300): excinuclease ABC subunit UvrC [K03703]
  uvrD (AL038_01180): DNA helicase II [K03657; EC 5.6.2.4]
  polA (AL038_13365): DNA polymerase I [K02335; EC 2.7.7.7]
  ligA (AL038_05015): NAD-dependent DNA ligase LigA [K01972; EC 6.5.1.2]

This pathway is Nucleotide excision repair - Beggiatoa leptomitoformis.
KEGG pathway blep03420
Class: Genetic Information Processing > Replication and repair
